One subsystem of Gut microbiome atlas model msp_0346, a genome-scale metabolic model of Lachnoclostridium sp. SNUG30386 / [Clostridium] sp. CAG:43 (metagenomic species pangenome msp_0346): 3 reactions.
The model file names no subsystems; reactions are grouped by the subsystem or pathway that their identifiers have in BiGG, VMH, KEGG or MetaCyc, so a group may be only a fragment of its pathway.

reaction | equation | compartment | EC | gene rule | PMID
rxn07804 | 2 NADPH + 2 H+ + Trinitrotoluene → H2O + 2 NADP + 4-Hydroxylamino-2,6-dinitrotoluene | cytosol | 1.-.-.- | - | -
rxn07807 | 2 NADH + 2 H+ + Trinitrotoluene → H2O + 2 NAD + 4-Hydroxylamino-2,6-dinitrotoluene | cytosol | 1.-.-.- | - | -
rxn07832 | 2 NADH + 2 H+ + Trinitrotoluene ⇌ H2O + 2 NAD + 2-Hydroxylamino-4,6-dinitrotoluene | cytosol | 1.-.-.- | - | -

Subsystem: Nitrotoluene degradation